One subsystem of Chlorella Ohadii GEM (fayazsoleymani/c_ohadii_GEM), a genome-scale metabolic model of Chlorella ohadii: 3 reactions and 3 genes.
The model file names no subsystems; reactions are grouped by the subsystem or pathway that their identifiers have in BiGG, VMH, KEGG or MetaCyc, so a group may be only a fragment of its pathway.

1. 5'-phosphoribosyl-4-(N-succinocarboxamide)-5-aminoimidazole lyase;SAICAR lyase;adenylosuccinate lyase, EC 4.3.2.2
   5'-phosphoribosyl-4-(N-succinocarboxamide)-5-aminoimidazole [chloroplast] + 6.91655e-05 prot_KAI7842955.1 [0] => 5-amino-1-(5-phospho-D-ribosyl)imidazole-4-carboxamide [chloroplast] + fumarate [chloroplast]
   Genes: KAI7842282.1
   KEGG R04559

2. phosphoribosylaminoimidazole-succinocarboxamide synthase;phosphoribosylamidoimidazole-succinocarboxamide synthetase, EC 6.3.2.6
   L-aspartate [cytoplasm] + 5-amino-1-(5-phospho-D-ribosyl)imidazole-4-carboxylate [cytoplasm] + ATP [cytoplasm] + 0.000110464 prot_KAI7844455.1 [0] => phosphate [cytoplasm] + H+ [cytoplasm] + ADP [cytoplasm] + 5'-phosphoribosyl-4-(N-succinocarboxamide)-5-aminoimidazole [cytoplasm]
   Genes: KAI7837262.1
   KEGG R04591

3. inosine monophosphate cyclohydrolase;IMP cyclohydrolase, EC 3.5.4.10
   5-formamido-1-(5-phospho-D-ribosyl)-imidazole-4-carboxamide => H2O + IMP  (mitochondrion)
   Genes: KAI7839570.1
   KEGG R01127

Genes: KAI7842282.1, KAI7837262.1, KAI7839570.1

Subsystem: inosine-5'-phosphate biosynthesis III